One subsystem of Path2Models BMID000000141273, a genome-scale metabolic model of Brucella microti (strain CCM 4915): 1 reaction and 3 genes.
The model assigns no subsystems; reactions are grouped by the KEGG pathway of their KEGG reaction, so a group may be only a fragment of its pathway. Arrows are two-way because the pipeline did not curate directions.

- indole + D-glyceraldehyde 3-phosphate <-> (1S,2R)-1-C-(indol-3-yl)glycerol 3-phosphate(2-) in the intracellular. (1S,2R)-1-C-(indol-3-yl)glycerol 3-phosphate D-glyceraldehyde-3-phosphate-lyase (EC 4.1.2.8, 4.2.1.20), encoded by BMI_I2130 or MetaCyc_GJUE_2126_MONOMER or MetaCyc_GJUE_2128_MONOMER.

Genes: BMI_I2130, MetaCyc_GJUE_2126_MONOMER, MetaCyc_GJUE_2128_MONOMER

Subsystem: Benzoxazinoid biosynthesis